MapMan bin: Cellular respiration > oxidative phosphorylation > NADH dehydrogenase complex > non-core modules > alpha subcomplex > component NDUFA13
Species: Elaeis guineensis
Database: MapMan bin assignment (PLAZA 5.0)
Identifier: 2.4.1.4.1.10
Parent bin: Cellular respiration > oxidative phosphorylation > NADH dehydrogenase complex > non-core modules > alpha subcomplex

Genes assigned to this bin (2):
- p5.00_sc00076_p0034
- p5.00_sc00284_p0006
